Flagellar assembly - Marinilactibacillus sp. 15R
KEGG pathway marr02040
Organism: Marinilactibacillus sp. 15R (Prokaryotes > Bacteria > Bacilli > Marinilactibacillus)
The steps and any description are KEGG's general ones. This genome's genes are matched to them by orthology.
Class: Cellular Processes > Cell motility

[Genes]
* BKP56_10350: flagellar hook-basal body complex protein FliE [K02408]
* BKP56_10345: flagellar M-ring protein FliF [K02409]
* BKP56_10340: flagellar motor switch protein FliG [K02410]
* BKP56_10335: hypothetical protein [K02411]
* BKP56_10330: flagellar protein export ATPase FliI [K02412; EC 7.4.2.8]
* BKP56_10325: flagellar export protein FliJ [K02413]
* BKP56_10285: hypothetical protein [K02415]
* BKP56_10440: flagellar motor switch protein FliM [K02416]
* BKP56_10435: flagellar motor switch phosphatase FliY [K02417]
* BKP56_10280: hypothetical protein [K02418]
* BKP56_10275: flagellar biosynthetic protein FliP [K02419]
* BKP56_10270: EscS/YscS/HrcS family type III secretion system export apparatus protein [K02420]
* BKP56_10265: flagellar biosynthetic protein FliR [K02421]
* BKP56_10255: flagellar biosynthesis protein FlhA [K02400]
* BKP56_10260: flagellar biosynthesis protein FlhB [K02401]
* BKP56_10360: flagellar basal-body rod protein FlgB [K02387]
* BKP56_10355: flagellar basal body rod protein FlgC [K02388]
* BKP56_10315: hypothetical protein [K02389]
* flgG (BKP56_10305): flagellar basal body rod protein FlgG [K02390]
* BKP56_10245: hypothetical protein [K02391]
* BKP56_10240: hypothetical protein [K02392]
* BKP56_10420: flagellar hook-associated protein FlgK [K02396]
* BKP56_10415: flagellar hook-associated protein 3 [K02397]
* BKP56_10385: flagellin [K02406]
* BKP56_10390: flagellin [K02406]
* BKP56_10375: hypothetical protein [K02407]
* BKP56_10365: flagellar export chaperone FliS [K02422]
* BKP56_10295: motility protein A [K02556]
* BKP56_10290: hypothetical protein [K02557]
* BKP56_10430: flagellar biosynthesis anti-sigma factor FlgM [K02398]
* BKP56_04185: ABC transporter [K02424]
* BKP56_11060: amino acid ABC transporter substrate-binding protein [K02424]
* BKP56_09910: RNA polymerase sigma factor RpoD [K03086]
* BKP56_12365: RNA polymerase sigma-54 factor [K03092]
* BKP56_10250: RNA polymerase [K02405]
